Organism: Capsicum annuum
Source: MapMan bin assignment (PLAZA 5.0)

TFIIa basal factor heterodimer (2):
CAN.G1104.8, CAN.G394.76

Basal factor (3):
CAN.G1665.5, CAN.G641.22, CAN.G641.23

TFIIe basal factor heterodimer (3):
CAN.G100.2, CAN.G308.26, CAN.G438.112

TFIIf basal factor heterodimer (3):
CAN.G715.1, CAN.G1186.28, CAN.G147.7

TFIIh basal factor complex (22):
CAN.G1006.14, CAN.G1034.54, CAN.G1057.19, CAN.G11.19, CAN.G1136.1, CAN.G1164.12, CAN.G1328.7, CAN.G219.5, CAN.G268.6, CAN.G289.45, CAN.G306.2, CAN.G306.3, CAN.G312.5, CAN.G479.68, CAN.G492.44, CAN.G523.5, CAN.G532.3, CAN.G532.8, CAN.G628.77, CAN.G630.56, CAN.G790.44, CAN.G964.16

TATA box-binding protein (TBP) regulation (4):
CAN.G134.33, CAN.G280.1, CAN.G587.71, CAN.G781.4

SNAP snRNA factor complex (6):
CAN.G1315.2, CAN.G1129.29, CAN.G413.16, CAN.G567.108, CAN.G1963.3, CAN.G778.6

MapMan bin: RNA biosynthesis > RNA polymerase II-dependent transcription > transcription initiation
Identifier: 15.3.3
Parent bin: RNA biosynthesis > RNA polymerase II-dependent transcription
Child terms with annotated genes: RNA biosynthesis > RNA polymerase II-dependent transcription > transcription initiation > TFIIa basal transcription factor heterodimer (2); RNA biosynthesis > RNA polymerase II-dependent transcription > transcription initiation > basal transcription factor (TFIIb) (3); RNA biosynthesis > RNA polymerase II-dependent transcription > transcription initiation > TFIIe basal transcription factor heterodimer (3); RNA biosynthesis > RNA polymerase II-dependent transcription > transcription initiation > TFIIf basal transcription factor heterodimer (3); RNA biosynthesis > RNA polymerase II-dependent transcription > transcription initiation > TFIIh basal transcription factor complex (22); RNA biosynthesis > RNA polymerase II-dependent transcription > transcription initiation > TATA box-binding protein (TBP) regulation (4); RNA biosynthesis > RNA polymerase II-dependent transcription > transcription initiation > SNAP snRNA transcription factor complex (6)
